Toluene degradation in Pseudomonas syringae pv. phaseolicola (strain 1448A / Race 6)
Subsystem of Path2Models BMID000000141850, a genome-scale metabolic model of Pseudomonas syringae pv. phaseolicola (strain 1448A / Race 6). It holds 12 reactions and 6 genes.
The model assigns no subsystems; reactions are grouped by the KEGG pathway of their KEGG reaction, so a group may be only a fragment of its pathway. Arrows are two-way because the pipeline did not curate directions.

1. dienelactone hydrolase (MNXR58015_i), EC 3.1.1.45
   H2O + 3-Chloro-2-methyldienelactone ⇌ H(+) + 3-chloro-2-methyl-maleylacetate  (intracellular)
   Genes: PSPPH_2691

2. dienelactone hydrolase (MNXR10797_i), EC 3.1.1.-, 3.1.1.45
   H2O + 2-chloro-5-methyl-dienelactone ⇌ H(+) + 2-chloro-5-methyl-maleylacetate  (intracellular)
   Genes: PSPPH_2691

3. 4-Hydroxybenzaldehyde:NADP+ oxidoreductase (MNXR10055_i), EC 1.2.1.-, 1.2.1.64, 1.2.1.7
   H2O + NADP(+) + 4-hydroxybenzaldehyde ⇌ 2 H(+) + 4-hydroxybenzoate + NADPH  (intracellular)
   Genes: PSPPH_2427

4. 4-hydroxybenzaldehyde:NAD+ oxidoreductase (MNXR5337_i), EC 1.17.1.4, 1.2.1.28, 1.2.1.64, 1.2.1.67
   H2O + 4-hydroxybenzaldehyde + NAD(+) ⇌ 2 H(+) + NADH(2-) + 4-hydroxybenzoate  (intracellular)
   Genes: PSPPH_2427

5. R07665 (MNXR17450_i), EC 1.14.13.-
   H2O + 3-hydroxybenzyl alcohol + NAD(+) ⇌ H(+) + NADH(2-) + 3-phenylphenol + dioxygen  (intracellular)
   Genes: PSPPH_2166

6. Toluene,NADPH:oxogen oxidoreductase (3-hydroxylating) (MNXR15357_i), EC 1.14.13.-
   H2O + 3-phenylphenol + NADP(+) ⇌ H(+) + dioxygen + NADPH + toluene  (intracellular)
   Genes: PSPPH_2989 or PSPPH_3770

7. toluene,NADH:oxygen oxidoreductase (1,2-hydroxylating) (MNXR7592_i), EC 1.14.12.11
   H(+) + NADH(2-) + dioxygen + toluene ⇌ toluene-cis-1,2-dihydrodiol + NAD(+)  (intracellular)
   Genes: PSPPH_2340

8. 3-hydroxybenzaldehyde:NAD+ oxidoreductase (MNXR17452_i), EC 1.2.1.28, 1.2.1.64
   H2O + 3-hydroxybenzaldehyde + NAD(+) ⇌ H(+) + H(+) + NADH(2-) + 3-hydroxybenzoate  (intracellular)
   Genes: PSPPH_2427

9. 3-hydroxybenzaldehyde:NADP+ oxidoreductase (MNXR17451_i), EC 1.2.1.7
   H2O + 3-hydroxybenzaldehyde + NADP(+) ⇌ 2 H(+) + NADPH + 3-hydroxybenzoate  (intracellular)
   Genes: PSPPH_2427

10. Benzaldehyde:NAD+ oxidoreductase (MNXR988_i), EC 1.17.1.4, 1.2.1.21, 1.2.1.24, 1.2.1.28, 1.2.1.29, 1.2.1.3, 1.2.1.36, 1.2.1.39, 1.2.1.5, 1.2.1.64, 1.5.1.12
   H2O + benzaldehyde + NAD(+) ⇌ 2 H(+) + NADH(2-) + benzoate  (intracellular)
   Genes: PSPPH_2427

11. benzaldehyde:NADP+ oxidoreductase (MNXR6971_i), EC 1.2.1.28, 1.2.1.5, 1.2.1.7
   H2O + benzaldehyde + NADP(+) ⇌ 2 H(+) + benzoate + NADPH  (intracellular)
   Genes: PSPPH_2427

12. R07663 (MNXR17448_i), EC 1.14.13.-
   dioxygen + toluene-4-sulfonate ⇌ sulfate + 4-methylphenol  (intracellular)
   Genes: PSPPH_2166

Genes: PSPPH_2166, PSPPH_2427, PSPPH_2340, PSPPH_2691, PSPPH_2989, PSPPH_3770